Photosynthesis > calvin cycle > fructose-1,6-bisphosphatase
Physcomitrium patens, MapMan bin assignment (MapMan store resource 542)

Identifier: 1.2.6
Parent bin: Photosynthesis > calvin cycle

Genes assigned to this bin (2):
- pp3c19_12890v3.1
- pp3c7_15760v3.1
